Organism: Arabidopsis lyrata subsp. lyrata. Proteins placed by automatic annotation (unreviewed entries).

Member: tRNA (guanine(46)-N(7))-methyltransferase (EC 2.1.1.33). Genes: ARALYDRAFT_489346 (D7M393)
  guanosine(46) in tRNA + S-adenosyl-L-methionine = N(7)-methylguanosine(46) in tRNA + S-adenosyl-L-homocysteine [RHEA:42708]
Other members. Genes: ARALYDRAFT_887463 (D7KCB5)

Pathway: N(7)-methylguanine-tRNA biosynthesis (trna modification) in Arabidopsis lyrata subsp. lyrata.
